Pathway: Phenylalanine, tyrosine and tryptophan biosynthesis - Metabacillus elymi
KEGG pathway meku00400
Organism: Metabacillus elymi (Prokaryotes > Bacteria > Bacilli > Metabacillus)
The steps and any description are KEGG's general ones. This genome's genes are matched to them by orthology.
Class: Metabolism > Amino acid metabolism

## Shikimate pathway, phosphoenolpyruvate + erythrose-4P => chorismate (module M00022, complete in this genome)
1) Phosphoenolpyruvate + D-Erythrose 4-phosphate => 2-Dehydro-3-deoxy-D-arabino-heptonate 7-phosphate. Phosphoenolpyruvate + D-Erythrose 4-phosphate + H2O <=> 2-Dehydro-3-deoxy-D-arabino-heptonate 7-phosphate + Orthophosphate (R01826, EC 2.5.1.54). Catalysed by 3-deoxy-7-phosphoheptulonate synthase / chorismate mutase: HUW50_02455.
2) 2-Dehydro-3-deoxy-D-arabino-heptonate 7-phosphate => 3-Dehydroquinate. 2-Dehydro-3-deoxy-D-arabino-heptonate 7-phosphate <=> 3-Dehydroquinate + Orthophosphate (R03083, EC 4.2.3.4). Catalysed by 3-dehydroquinate synthase: HUW50_26290.
3) 3-Dehydroquinate <=> 3-Dehydroshikimate. 3-Dehydroquinate <=> 3-Dehydroshikimate + H2O (R03084, EC 4.2.1.10). Catalysed by 3-dehydroquinate dehydratase II: aroQ (HUW50_00440).
4) 3-Dehydroshikimate <=> Shikimate. Shikimate + NADP+ <=> 3-Dehydroshikimate + NADPH + H+ (R02413, EC 1.1.1.25). Catalysed by shikimate dehydrogenase: HUW50_01320.
5) Shikimate => Shikimate 3-phosphate. ATP + Shikimate <=> ADP + Shikimate 3-phosphate (R02412, EC 2.7.1.71). Catalysed by shikimate kinase: HUW50_00795.
6) Shikimate 3-phosphate <=> 5-O-(1-Carboxyvinyl)-3-phosphoshikimate. Phosphoenolpyruvate + Shikimate 3-phosphate <=> Orthophosphate + 5-O-(1-Carboxyvinyl)-3-phosphoshikimate (R03460, EC 2.5.1.19). Catalysed by 3-phosphoshikimate 1-carboxyvinyltransferase: aroA (HUW50_26240).
7) 5-O-(1-Carboxyvinyl)-3-phosphoshikimate => Chorismate. 5-O-(1-Carboxyvinyl)-3-phosphoshikimate <=> Chorismate + Orthophosphate (R01714, EC 4.2.3.5). Catalysed by chorismate synthase: aroC (HUW50_26295).

## Tryptophan biosynthesis, chorismate => tryptophan (module M00023, partly present)
1) Chorismate => Anthranilate. Chorismate + Ammonia <=> Anthranilate + Pyruvate + H2O (R00985, EC 4.1.3.27). Catalysed by anthranilate synthase component I: HUW50_26280. Alternatively: Chorismate + L-Glutamine <=> Anthranilate + Pyruvate + L-Glutamate (R00986, EC 4.1.3.27). Catalysed by anthranilate synthase component I: HUW50_26280.
2) Anthranilate <=> N-(5-Phospho-D-ribosyl)anthranilate. N-(5-Phospho-D-ribosyl)anthranilate + Diphosphate <=> Anthranilate + 5-Phospho-alpha-D-ribose 1-diphosphate (R01073, EC 2.4.2.18). Catalysed by anthranilate phosphoribosyltransferase: trpD (HUW50_26275).
3) N-(5-Phospho-D-ribosyl)anthranilate <=> 1-(2-Carboxyphenylamino)-1-deoxy-D-ribulose 5-phosphate (R03509, EC 5.3.1.24). Catalysed by phosphoribosylanthranilate isomerase: HUW50_26265.
4) 1-(2-Carboxyphenylamino)-1-deoxy-D-ribulose 5-phosphate <=> Indoleglycerol phosphate. 1-(2-Carboxyphenylamino)-1-deoxy-D-ribulose 5-phosphate <=> Indoleglycerol phosphate + CO2 + H2O (R03508, EC 4.1.1.48). Catalysed by indole-3-glycerol phosphate synthase: trpC (HUW50_26270).
5) Indoleglycerol phosphate <=> L-Tryptophan. L-Serine + Indoleglycerol phosphate <=> L-Tryptophan + D-Glyceraldehyde 3-phosphate + H2O (R02722, EC 4.2.1.20). Catalysed by tryptophan synthase alpha chain: HUW50_26255; tryptophan synthase beta chain: trpB (HUW50_04270), trpB (HUW50_26260).

## Phenylalanine biosynthesis, chorismate => phenylpyruvate => phenylalanine (module M00024, partly present)
1) Chorismate <=> Prephenate (R01715, EC 5.4.99.5). Catalysed by chorismate mutase: aroH (HUW50_26285); chorismate mutase: HUW50_01665; 3-deoxy-7-phosphoheptulonate synthase / chorismate mutase: HUW50_02455.
2) Prephenate => Phenylpyruvate. Prephenate <=> Phenylpyruvate + H2O + CO2 (R01373, EC 4.2.1.51). Catalysed by prephenate dehydratase: pheA (HUW50_01660).
3) Phenylpyruvate <=> L-Phenylalanine. L-Phenylalanine + 2-Oxoglutarate <=> Phenylpyruvate + L-Glutamate (R00694, EC 2.6.1.9). Catalysed by histidinol-phosphate aminotransferase: HUW50_26250.

## Tyrosine biosynthesis, chorismate => HPP => tyrosine (module M00025, partly present)
1) Chorismate <=> Prephenate. Reaction R01715 (aroH, HUW50_01665, HUW50_02455), as in step 1 of module M00024.
2) Prephenate <=> 3-(4-Hydroxyphenyl)pyruvate. Prephenate + NAD+ <=> 3-(4-Hydroxyphenyl)pyruvate + CO2 + NADH + H+ (R01728, EC 1.3.1.12). Catalysed by prephenate dehydrogenase: HUW50_26245.
3) 3-(4-Hydroxyphenyl)pyruvate <=> L-Tyrosine. L-Tyrosine + 2-Oxoglutarate <=> 3-(4-Hydroxyphenyl)pyruvate + L-Glutamate (R00734, EC 2.6.1.9). Catalysed by histidinol-phosphate aminotransferase: HUW50_26250.

## Further reactions
L-Arogenate => L-Phenylalanine. L-Arogenate <=> L-Phenylalanine + H2O + CO2 (R00691, EC 4.2.1.51). Catalysed by prephenate dehydratase: pheA.
Indoleglycerol phosphate <=> Indole. Indoleglycerol phosphate <=> Indole + D-Glyceraldehyde 3-phosphate (R02340, EC 4.2.1.20). Catalysed by tryptophan synthase alpha chain: HUW50_26255; tryptophan synthase beta chain: trpB.
Indole => L-Tryptophan. L-Serine + Indole <=> L-Tryptophan + H2O (R00674, EC 4.2.1.20). Catalysed by tryptophan synthase alpha chain: HUW50_26255; tryptophan synthase beta chain: trpB.
6-Deoxy-5-ketofructose 1-phosphate + L-Aspartate 4-semialdehyde => 2-Amino-3,7-dideoxy-D-threo-hept-6-ulosonic acid. L-Aspartate 4-semialdehyde + 6-Deoxy-5-ketofructose 1-phosphate <=> 2-Amino-3,7-dideoxy-D-threo-hept-6-ulosonic acid + Hydroxypyruvaldehyde phosphate (R08568, EC 2.2.1.10). Catalysed by fructose-bisphosphate aldolase / 2-amino-3,7-dideoxy-D-threo-hept-6-ulosonate synthase: HUW50_25365.

## Modules complete in this genome
Shikimate pathway, phosphoenolpyruvate + erythrose-4P => chorismate (M00022)
